Riboflavin metabolism in Cyanobium gracile PCC 6307
Subsystem of EMBL GEMs Cyanobium gracile PCC 6307, a genome-scale metabolic model of Cyanobium gracile PCC 6307. It holds 3 reactions and 5 genes.
The model file names no subsystems; reactions are grouped by the subsystem or pathway that their identifiers have in BiGG, VMH, KEGG or MetaCyc, so a group may be only a fragment of its pathway.

1. ACP1 FMN, EC 3.1.3.2
   FMN + H2O => Phosphate + Riboflavin  (cytosol)
   Genes: WP_015108871.1

2. GTP cyclohydrolase II
   GTP + 3 H2O => Formate + 2 H+ + Diphosphate + 2 5 Diamino 6 hydroxy 4 5 phosphoribosylamino pyrimidine  (cytosol)
   Genes: WP_015108237.1

3. Diaminohydroxyphosphoribosylaminopyrimidine deaminase
   H+ + H2O + 2 5 Diamino 6 hydroxy 4 5 phosphoribosylamino pyrimidine => 5-Amino-6-(5'-phosphoribosylamino)uracil + Ammonium  (cytosol)
   Genes: WP_015108881.1 or WP_015109909.1 or WP_015110479.1

Genes: WP_015108871.1, WP_015108881.1, WP_015109909.1, WP_015110479.1, WP_015108237.1